Organism: Phycicoccus duodecadis. Proteins placed by automatic annotation (unreviewed entries).

Member: UDP-glucose 4-epimerase (EC 5.1.3.2). Genes: ATL31_1724 (A0A2N3YJ71)
  UDP-alpha-D-glucose = UDP-alpha-D-galactose [RHEA:22168]

Pathway: galactose metabolism (carbohydrate metabolism) in Phycicoccus duodecadis.
